Organism: Culicoidibacter larvae. Proteins placed by automatic annotation (unreviewed entries).

Sub-pathway: AMP from ADP
Step 1 of 1: adenylate kinase (EC 2.7.4.3). Genes: adk (FEZ08_02115, A0A5R8QJ96)
  AMP + ATP = 2 ADP [RHEA:12973]

Sub-pathway: AMP from adenine
Step 1 of 1: adenine phosphoribosyltransferase (EC 2.4.2.7). Genes: apt (FEZ08_06430, A0A5R8QCP5)
  AMP + diphosphate = 5-phospho-alpha-D-ribose 1-diphosphate + adenine [RHEA:16609]

Pathway: AMP biosynthesis via salvage pathway (purine metabolism) in Culicoidibacter larvae.
